Vitamin B6 Metabolism (SMP0646288)

Organism: Desulfovibrio desulfuricans DSM 642
Category: Metabolite Pathway / Metabolic
Propagated by homology from SMP0000910

Summary
Vitamin B6 metabolism in bacteria involves the biosynthesis and utilization of various forms of Vitamin B6, primarily pyridoxal 5'-phosphate (PLP), the active form of the vitamin. Bacteria can synthesize Vitamin B6 through two main pathways: the de novo DXP-independent pathway (pyridoxal phosphate biosynthesis I) and the DXP-dependent pathway. In the de novo pathway, key enzymes like Pdx1 and Pdx2 convert intermediates into pyridoxine 5'-phosphate (PNP), which is then oxidized to PLP by the enzyme pyridoxine phosphate oxidase (PdxH). PLP acts as a cofactor for various enzymes involved in amino acid metabolism, including transaminases, decarboxylases, and racemases.Bacteria rely on PLP for critical cellular processes, including amino acid metabolism, stress response, and protection against oxidative damage.

Reactions among these elements
1. 2-Amino-3-oxo-4-phosphonooxybutyrate + Hydrogen Ion => 2-Amino-3-phosphonopropionic acid + Carbon dioxide

Compounds and other labels in the diagram
1-Deoxy-D-xylulose 5-phosphate; 2-Amino-3-oxo-4-phosphonooxybutyrate; 2-Amino-3-phosphonopropionic acid; 2-Oxo-3-hydroxy-4-phosphobutanoic acid; 4-Phospho-D-erythronate; [PTS enzyme I]-L-histidine;  [PTS enzyme I]-Nπ-phospho-L-histidine; Ammonium; D-Erythrose 4-phosphate; D-Glyceraldehyde 3-phosphate; Erythrose; L-Glutamic acid; NAD; NADH; O-Phospho-4-hydroxy-L-threonine; Oxoglutaric acid; Pyridoxal; Pyridoxal 5'-phosphate; Pyridoxamine; Pyridoxamine 5'-phosphate; Pyridoxine; Pyridoxine 5'-phosphate; Pyruvic acid